Lysine biosynthesis - Sinomonas cyclohexanicum
KEGG pathway ccyc00300
Organism: Sinomonas cyclohexanicum (Prokaryotes > Bacteria > Actinomycetota > Sinomonas)
Derived from the reference map by orthology, which does not show that the pathway is active here.
Class: Metabolism > Amino acid metabolism

## Lysine biosynthesis, succinyl-DAP pathway, aspartate => lysine (module M00016, complete in this genome)
Step 1: L-Aspartate => 4-Phospho-L-aspartate. ATP + L-Aspartate <=> ADP + 4-Phospho-L-aspartate (R00480, EC 2.7.2.4). Catalysed by aspartate kinase: SCMU_05540.
Step 2: 4-Phospho-L-aspartate => L-Aspartate 4-semialdehyde. L-Aspartate 4-semialdehyde + Orthophosphate + NADP+ <=> 4-Phospho-L-aspartate + NADPH + H+ (R02291, EC 1.2.1.11). Catalysed by aspartate-semialdehyde dehydrogenase: asd (SCMU_30550).
Step 3: L-Aspartate 4-semialdehyde => (2S,4S)-4-Hydroxy-2,3,4,5-tetrahydrodipicolinate. L-Aspartate 4-semialdehyde + Pyruvate <=> (2S,4S)-4-Hydroxy-2,3,4,5-tetrahydrodipicolinate + H2O (R10147, EC 4.3.3.7). Catalysed by 4-hydroxy-tetrahydrodipicolinate synthase: SCMU_07080, SCMU_11080, dapA2 (SCMU_16050), dapA (SCMU_38630).
Step 4: (2S,4S)-4-Hydroxy-2,3,4,5-tetrahydrodipicolinate => 2,3,4,5-Tetrahydrodipicolinate. 2,3,4,5-Tetrahydrodipicolinate + NAD+ + H2O <=> (2S,4S)-4-Hydroxy-2,3,4,5-tetrahydrodipicolinate + NADH + H+ (R04198, EC 1.17.1.8). Catalysed by 4-hydroxy-tetrahydrodipicolinate reductase: dapB (SCMU_16000). Alternatively: 2,3,4,5-Tetrahydrodipicolinate + NADP+ + H2O <=> (2S,4S)-4-Hydroxy-2,3,4,5-tetrahydrodipicolinate + NADPH + H+ (R04199, EC 1.17.1.8). Catalysed by 4-hydroxy-tetrahydrodipicolinate reductase: dapB.
Step 5: 2,3,4,5-Tetrahydrodipicolinate => N-Succinyl-2-L-amino-6-oxoheptanedioate. Succinyl-CoA + 2,3,4,5-Tetrahydrodipicolinate + H2O <=> CoA + N-Succinyl-2-L-amino-6-oxoheptanedioate (R04365, EC 2.3.1.117). Catalysed by 2,3,4,5-tetrahydropyridine-2,6-dicarboxylate N-succinyltransferase: dapD (SCMU_27330).
Step 6: N-Succinyl-2-L-amino-6-oxoheptanedioate <=> N-Succinyl-LL-2,6-diaminoheptanedioate. N-Succinyl-LL-2,6-diaminoheptanedioate + 2-Oxoglutarate <=> N-Succinyl-2-L-amino-6-oxoheptanedioate + L-Glutamate (R04475, EC 2.6.1.17). Catalysed by acetylornithine/N-succinyldiaminopimelate aminotransferase: argD (SCMU_16600); N-succinyldiaminopimelate aminotransferase: SCMU_23950.
Step 7: N-Succinyl-LL-2,6-diaminoheptanedioate => LL-2,6-Diaminoheptanedioate. N-Succinyl-LL-2,6-diaminoheptanedioate + H2O <=> Succinate + LL-2,6-Diaminoheptanedioate (R02734, EC 3.5.1.18). Catalysed by succinyl-diaminopimelate desuccinylase: SCMU_27320.
Step 8: LL-2,6-Diaminoheptanedioate <=> meso-2,6-Diaminoheptanedioate (R02735, EC 5.1.1.7). Catalysed by diaminopimelate epimerase: dapF (SCMU_16180).
Step 9: meso-2,6-Diaminoheptanedioate => L-Lysine. meso-2,6-Diaminoheptanedioate <=> L-Lysine + CO2 (R00451, EC 4.1.1.20). Catalysed by diaminopimelate decarboxylase: lysA (SCMU_25360).

## Further reactions
* 2-Oxoadipate <=> L-2-Aminoadipate. L-2-Aminoadipate + 2-Oxoglutarate <=> 2-Oxoadipate + L-Glutamate (R01939, EC 2.6.1.39). Catalysed by 2-aminoadipate transaminase: avtA (SCMU_37470), SCMU_37560.
* meso-2,6-Diaminoheptanedioate => UDP-N-acetylmuramoyl-L-alanyl-gamma-D-glutamyl-meso-2,6-diaminopimelate. ATP + UDP-N-acetylmuramoyl-L-alanyl-D-glutamate + meso-2,6-Diaminoheptanedioate <=> ADP + Orthophosphate + UDP-N-acetylmuramoyl-L-alanyl-gamma-D-glutamyl-meso-2,6-diaminopimelate (R02788, EC 6.3.2.13). Catalysed by UDP-N-acetylmuramoyl-L-alanyl-D-glutamate--2,6-diaminopimelate ligase: murE (SCMU_17760).
* UDP-N-acetylmuramoyl-L-alanyl-gamma-D-glutamyl-meso-2,6-diaminopimelate => UDP-N-acetylmuramoyl-L-alanyl-D-glutamyl-6-carboxy-L-lysyl-D-alanyl-D-alanine. ATP + UDP-N-acetylmuramoyl-L-alanyl-gamma-D-glutamyl-meso-2,6-diaminopimelate + D-Alanyl-D-alanine <=> ADP + Orthophosphate + UDP-N-acetylmuramoyl-L-alanyl-D-glutamyl-6-carboxy-L-lysyl-D-alanyl-D-alanine (R04617, EC 6.3.2.10). Catalysed by UDP-N-acetylmuramoyl-tripeptide--D-alanyl-D-alanine ligase: murF (SCMU_17770).
* L-Homoserine <=> L-Aspartate 4-semialdehyde. L-Homoserine + NAD+ <=> L-Aspartate 4-semialdehyde + NADH + H+ (R01773, EC 1.1.1.3). Catalysed by homoserine dehydrogenase: thrA (SCMU_25350).
* L-Homoserine <=> L-Aspartate 4-semialdehyde. L-Homoserine + NADP+ <=> L-Aspartate 4-semialdehyde + NADPH + H+ (R01775, EC 1.1.1.3). Catalysed by homoserine dehydrogenase: thrA.

## Modules complete in this genome
* Lysine biosynthesis, succinyl-DAP pathway, aspartate => lysine (M00016)
